Pentose phosphate pathway in Aspergillus indologenus CBS 114.80

Class: Carbohydrate degradation. Proteins placed by automatic annotation (unreviewed entries).

Sub-pathway: D-ribose 5-phosphate from D-ribulose 5-phosphate (non-oxidative stage)
Step 1 of 1: ribose-5-phosphate isomerase (EC 5.3.1.6). Genes: BP00DRAFT_494837 (A0A2V5ICU6)
  aldehydo-D-ribose 5-phosphate = D-ribulose 5-phosphate [RHEA:14657]

Sub-pathway: D-glyceraldehyde 3-phosphate and beta-D-fructose 6-phosphate from D-ribose 5-phosphate and D-xylulose 5-phosphate (non-oxidative stage)
Step 2 of 3: transaldolase (EC 2.2.1.2). Genes: BP00DRAFT_426564 (A0A2V5I5L3), BP00DRAFT_473851 (A0A2V5I5L8), BP00DRAFT_446031 (A0A2V5JAI9)
  D-sedoheptulose 7-phosphate + D-glyceraldehyde 3-phosphate = D-erythrose 4-phosphate + beta-D-fructose 6-phosphate [RHEA:17053]

Sub-pathway: D-ribulose 5-phosphate from D-glucose 6-phosphate (oxidative stage)
Step 1 of 3: glucose-6-phosphate dehydrogenase (NADP(+)) (EC 1.1.1.49); glucose-6-phosphate dehydrogenase [NAD(P)(+)] (EC 1.1.1.363). Genes: BP00DRAFT_392017 (A0A2V5IXS6)
  D-glucose 6-phosphate + NADP(+) = 6-phospho-D-glucono-1,5-lactone + NADPH + H(+) [RHEA:15841]
Step 2 of 3: 6-phosphogluconolactonase (EC 3.1.1.31). Genes: BP00DRAFT_351695 (A0A2V5IVV3)
  6-phospho-D-glucono-1,5-lactone + H2O = 6-phospho-D-gluconate + H(+) [RHEA:12556]
Step 3 of 3: phosphogluconate dehydrogenase (NADP(+)-dependent, decarboxylating) (EC 1.1.1.44). Genes: BP00DRAFT_424281 (A0A2V5IG84)
  6-phospho-D-gluconate + NADP(+) = D-ribulose 5-phosphate + CO2 + NADPH [RHEA:10116]

Sub-pathway: D-xylulose 5-phosphate from D-ribulose 5-phosphate (non-oxidative stage)
Step 1 of 1: ribulose-phosphate 3-epimerase (EC 5.1.3.1). Genes: BP00DRAFT_428914 (A0A2V5IHE6)
  D-ribulose 5-phosphate = D-xylulose 5-phosphate [RHEA:13677]

Not placed at a step:
Member: S-methyl-5'-thioadenosine phosphorylase (EC 2.4.2.28). Genes: BP00DRAFT_432205 (A0A2V5J3A7)
  S-methyl-5'-thioadenosine + phosphate = 5-(methylsulfanyl)-alpha-D-ribose 1-phosphate + adenine [RHEA:11852]
